Novobiocin biosynthesis - Paenisporosarcina cavernae
KEGG pathway paek00401
Organism: Paenisporosarcina cavernae (Prokaryotes > Bacteria > Bacilli > Paenisporosarcina)
The steps and any description are KEGG's general ones. This genome's genes are matched to them by orthology.
Only part of this genome's gene assignments is listed here.
Class: Metabolism > Biosynthesis of other secondary metabolites

Reactions:
  L-Tyrosine <=> 3-(4-Hydroxyphenyl)pyruvate. L-Tyrosine + 2-Oxoglutarate <=> 3-(4-Hydroxyphenyl)pyruvate + L-Glutamate (R00734, EC 2.6.1.1). Catalysed by aspartate aminotransferase: D3873_05775.
